EMBL GEMs Actinokineospora bangkokensis 44EHW: Purine and Pyrimidine Biosynthesis
Organism: Actinokineospora bangkokensis 44EHW
22 reactions and 29 genes.
The model file names no subsystems; reactions are grouped by the subsystem or pathway that their identifiers have in BiGG, VMH, KEGG or MetaCyc, so a group may be only a fragment of its pathway.

reaction | equation | compartment | EC | gene rule | PMID
Adenylosuccinate synthase | L-Aspartate + GTP + IMP → N6-(1,2-Dicarboxyethyl)-AMP + GDP + 2 H+ + Phosphate | cytosol | 6.3.4.4 | WP_075976125.1 or WP_075977585.1 | -
Adenylsuccinate lyase | N6-(1,2-Dicarboxyethyl)-AMP ⇌ AMP + Fumarate | cytosol | 4.3.2.2 | WP_075977566.1 | -
Adenylosuccinate lyase | (S)-2-[5-Amino-1-(5-phospho-D-ribosyl)imidazole-4-carboxamido]succinate ⇌ 5-Amino-1-(5-Phospho-D-ribosyl)imidazole-4-carboxamide + Fumarate | cytosol | 4.3.2.2 | WP_075977566.1 | -
Phosphoribosylaminoimidazolecarboxamide formyltransferase | 10-Formyltetrahydrofolate + 5-Amino-1-(5-Phospho-D-ribosyl)imidazole-4-carboxamide ⇌ 5-Formamido-1-(5-phospho-D-ribosyl)imidazole-4-carboxamide + 5,6,7,8-Tetrahydrofolate | cytosol | 2.1.2.3 | WP_075976124.1 or WP_075977222.1 | -
IMP cyclohydrolase | H2O + IMP ⇌ 5-Formamido-1-(5-phospho-D-ribosyl)imidazole-4-carboxamide | cytosol | 3.5.4.10 | WP_075976124.1 or WP_075977222.1 | -
Phosphoribosylglycinamide formyltransferase | 10-Formyltetrahydrofolate + N1-(5-Phospho-D-ribosyl)glycinamide ⇌ N2-Formyl-N1-(5-phospho-D-ribosyl)glycinamide + H+ + 5,6,7,8-Tetrahydrofolate | cytosol | 2.1.2.2 | WP_075977789.1 | -
Phosphoribosylformylglycinamidine synthase | ATP + N2-Formyl-N1-(5-phospho-D-ribosyl)glycinamide + L-Glutamine + H2O → ADP + 2-(Formamido)-N1-(5-phospho-D-ribosyl)acetamidine + L-Glutamate + H+ + Phosphate | cytosol | 6.3.5.3 | WP_075977558.1 and WP_075977559.1 | -
Phosphoribosylaminoimidazole synthase | ATP + 2-(Formamido)-N1-(5-phospho-D-ribosyl)acetamidine → ADP + 5-amino-1-(5-phospho-D-ribosyl)imidazole + 2 H+ + Phosphate | cytosol | 6.3.3.1 | WP_075977540.1 | -
Aspartate carbamoyltransferase | L-Aspartate + Carbamoyl phosphate → N-Carbamoyl-L-aspartate + H+ + Phosphate | cytosol | 2.1.3.2 | WP_075976537.1 | -
Dihydroorotase | (S)-Dihydroorotate + H2O ⇌ N-Carbamoyl-L-aspartate + H+ | cytosol | 3.5.2.3 | WP_075976536.1 | -
CTP synthase (glutamine) | ATP + L-Glutamine + H2O + UTP → ADP + CTP + L-Glutamate + 2 H+ + Phosphate | cytosol | 6.3.4.2 | WP_075976487.1 | -
Dihydoorotic acid dehydrogenase (quinone8) | (S)-Dihydroorotate + Ubiquinone-8 → Orotate + Ubiquinol-8 | cytosol | - | WP_075973552.1 | -
Orotate phosphoribosyltransferase | Orotidine 5'-phosphate + Diphosphate ⇌ Orotate + 5-Phospho-alpha-D-ribose 1-diphosphate | cytosol | 2.4.2.10 | WP_075977613.1 | -
Glutamine phosphoribosyldiphosphate amidotransferase | L-Glutamine + H2O + 5-Phospho-alpha-D-ribose 1-diphosphate → L-Glutamate + Diphosphate + 5-Phospho-beta-D-ribosylamine | cytosol | 2.4.2.14 | WP_075973620.1 or WP_075977851.1 | -
Phosphoribosylglycinamide synthase | ATP + Glycine + 5-Phospho-beta-D-ribosylamine ⇌ ADP + N1-(5-Phospho-D-ribosyl)glycinamide + H+ + Phosphate | cytosol | 6.3.4.13 | WP_075977580.1 | -
Dihydroorotic acid (menaquinone-8) | (S)-Dihydroorotate + Menaquinone 8 → Menaquinol 8 + Orotate | cytosol | - | WP_075973552.1 | -
Dihydoorotic acid dehydrogenase  irreversible | (S)-Dihydroorotate + O2 → Hydrogen peroxide + Orotate | cytosol | 1.3.99.11 | WP_075973552.1 | -
IMP dehydrogenase | H2O + IMP + NAD+ → H+ + NADH + Xanthosine 5'-phosphate | cytosol | 1.1.1.205 | WP_075973824.1 or WP_075973834.1 or WP_075975197.1 or (WP_075977244.1 and WP_075977245.1 and WP_075978260.1) | -
GMP synthase | ATP + Ammonium + Xanthosine 5'-phosphate → AMP + GMP + 2 H+ + Diphosphate | cytosol | 6.3.5.2 | WP_075978564.1 | -
GMP synthase | ATP + L-Glutamine + H2O + Xanthosine 5'-phosphate → AMP + L-Glutamate + GMP + 2 H+ + Diphosphate | cytosol | 6.3.5.2 | WP_075977239.1 or WP_075978564.1 | -
Orotidine-5'-phosphate decarboxylase | H+ + Orotidine 5'-phosphate → CO2 + UMP | cytosol | 4.1.1.23 | WP_075976532.1 | -
Phosphoribosylaminoimidazolesuccinocarboxamide synthase | 5-amino-1-(5-phospho-D-ribosyl)imidazole-4-carboxylate + L-Aspartate + ATP → (S)-2-[5-Amino-1-(5-phospho-D-ribosyl)imidazole-4-carboxamido]succinate + ADP + H+ + Phosphate | cytosol | 6.3.2.6 | WP_075976118.1 or WP_075977554.1 or WP_084794136.1 | -